Protein glycosylation in Streptomyces nitrosporeus

Class: Protein modification. Proteins placed by automatic annotation (unreviewed entries).

Other members. Genes: CP967_20325 (A0A5J6FCA4)
